Other types of O-glycan biosynthesis - Microbacterium esteraromaticum
KEGG pathway mest00514
Organism: Microbacterium esteraromaticum (Prokaryotes > Bacteria > Actinomycetota > Microbacterium)
Projected from a reference pathway through KEGG orthologs, so not all of it need apply to this organism.
Class: Metabolism > Glycan biosynthesis and metabolism

Reactions
  Dolichyl phosphate D-mannose + [Protein]-L-serine <=> Dolichyl phosphate + G13027 (R07620, EC 2.4.1.109). Catalysed by dolichyl-phosphate-mannose-protein mannosyltransferase: PTQ19_10880.
